One subsystem of EMBL GEMs Antarctobacter heliothermus DSM 11445, a genome-scale metabolic model of Antarctobacter heliothermus DSM 11445: 12 reactions and 15 genes.
The model file names no subsystems; reactions are grouped by the subsystem or pathway that their identifiers have in BiGG, VMH, KEGG or MetaCyc, so a group may be only a fragment of its pathway.

1. Sedoheptulose 1,7-bisphosphate D-glyceraldehyde-3-phosphate-lyase, EC 4.1.2.13
   Sedoheptulose 1,7-bisphosphate <=> Dihydroxyacetone phosphate + D-Erythrose 4-phosphate  (cytosol)
   Genes: WP_089275889.1

2. Transaldolase, EC 2.2.1.2
   Glyceraldehyde 3-phosphate + Sedoheptulose 7-phosphate <=> D-Erythrose 4-phosphate + D-Fructose 6-phosphate  (cytosol)
   Genes: WP_089277045.1 or WP_089279042.1

3. Transketolase, EC 2.2.1.1
   D-Erythrose 4-phosphate + D-Xylulose 5-phosphate <=> D-Fructose 6-phosphate + Glyceraldehyde 3-phosphate  (cytosol)
   Genes: WP_089277048.1 or (WP_089278833.1 and WP_089278841.1)

4. Transketolase, EC 2.2.1.1
   Alpha-D-Ribose 5-phosphate + D-Xylulose 5-phosphate <=> Glyceraldehyde 3-phosphate + Sedoheptulose 7-phosphate  (cytosol)
   Genes: WP_089277048.1 or (WP_089278833.1 and WP_089278841.1)

5. Glucose 6-phosphate dehydrogenase, EC 1.1.1.49
   D-Glucose 6-phosphate + NADP+ <=> 6-phospho-D-glucono-1,5-lactone + H+ + NADPH  (cytosol)
   Genes: WP_089275956.1

6. 6-phosphogluconolactonase, EC 3.1.1.31
   6-phospho-D-glucono-1,5-lactone + H2O => 6-Phospho-D-gluconate + H+  (cytosol)
   Genes: WP_089275955.1

7. 6-phosphogluconate dehydratase, EC 4.2.1.12
   6-Phospho-D-gluconate => 2-Dehydro-3-deoxy-D-gluconate 6-phosphate + H2O  (cytosol)
   Genes: WP_089277904.1

8. 2-dehydro-3-deoxy-phosphogluconate aldolase, EC 4.1.2.55
   2-Dehydro-3-deoxy-D-gluconate 6-phosphate => Glyceraldehyde 3-phosphate + Pyruvate  (cytosol)
   Genes: WP_089277903.1

9. Glucose 6 phosphate isomerase, EC 5.3.1.9
   D-Glucose 6-phosphate <=> Beta D glucose 6 phosphate  (cytosol)
   Genes: WP_089276016.1

10. Beta-D-Glucose-6-phosphate NADP+ 1-oxoreductase, EC 1.1.1.49
   NADP+ + Beta D glucose 6 phosphate => 6-phospho-D-glucono-1,5-lactone + H+ + NADPH  (cytosol)
   Genes: WP_089275956.1

11. Ribose-5-phosphate isomerase, EC 5.3.1.6
   Alpha-D-Ribose 5-phosphate <=> D-Ribulose 5-phosphate  (cytosol)
   Genes: WP_089277051.1 or WP_089277567.1 or WP_089278342.1

12. Ribulose 5-phosphate 3-epimerase, EC 5.1.3.1
   D-Ribulose 5-phosphate <=> D-Xylulose 5-phosphate  (cytosol)
   Genes: WP_089277416.1

Genes: WP_089277903.1, WP_089277904.1, WP_089275889.1, WP_089275956.1, WP_089276016.1, WP_089275955.1, WP_089277416.1, WP_089277051.1, WP_089277567.1, WP_089278342.1, WP_089277045.1, WP_089279042.1, WP_089277048.1, WP_089278833.1, WP_089278841.1

Subsystem: Pentose phosphate pathway